Organism: Eucalyptus grandis
Source: MapMan bin assignment (PLAZA 5.0)

Genes assigned to this bin (16):
- Eucgr.H00298
- Eucgr.H00300
- Eucgr.H00304
- Eucgr.K02579
- Eucgr.K02580
- Eucgr.K02583
- LOC104416145 (stearoyl-[acyl-carrier-protein] 9-desaturase, chloroplastic)
- LOC104428010 (stearoyl-[acyl-carrier-protein] 9-desaturase, chloroplastic)
- LOC104449632 (stearoyl-[acyl-carrier-protein] 9-desaturase 6, chloroplastic)
- LOC104456197 (stearoyl-[acyl-carrier-protein] 9-desaturase, chloroplastic)
- LOC104456200 (stearoyl-[acyl-carrier-protein] 9-desaturase, chloroplastic)
- LOC104456201 (stearoyl-[acyl-carrier-protein] 9-desaturase, chloroplastic)
- LOC104456202 (stearoyl-[acyl-carrier-protein] 9-desaturase, chloroplastic)
- LOC104456203 (stearoyl-[acyl-carrier-protein] 9-desaturase, chloroplastic)
- LOC104456204 (stearoyl-[acyl-carrier-protein] 9-desaturase, chloroplastic-like)
- LOC104456206 (stearoyl-[acyl-carrier-protein] 9-desaturase, chloroplastic)

MapMan bin: Lipid metabolism > fatty acid biosynthesis > fatty acid desaturation > delta-9 stearoyl-ACP desaturase
Identifier: 5.1.7.2
Parent bin: Lipid metabolism > fatty acid biosynthesis > fatty acid desaturation
